MapMan bin: Photosynthesis > photophosphorylation > photosystem II > photosynthetic acclimation > non-photochemical quenching (NPQ) > qH-type antenna quenching > regulatory protein (SOQ1)
Species: Lotus japonicus
Database: MapMan bin assignment (MapMan store resource 543)
Identifier: 1.1.1.5.3.2.2
Parent bin: Photosynthesis > photophosphorylation > photosystem II > photosynthetic acclimation > non-photochemical quenching (NPQ) > qH-type antenna quenching

Genes assigned to this bin (1):
- lotjagi1g1v0748400
